A KEGG organism pathway
Organism: Catenulispora acidiphila (Prokaryotes > Bacteria > Actinomycetota > Catenulispora)
The steps and any description are KEGG's general ones. This genome's genes are matched to them by orthology.

## Genes
Caci_5294: heat shock protein Hsp90 [K04079]
Caci_2704: HSP20 family protein [K13993]

This pathway is Protein processing in endoplasmic reticulum - Catenulispora acidiphila.
KEGG pathway cai04141
Class: Genetic Information Processing > Folding, sorting and degradation
